A KEGG organism pathway
Organism: Zootoca vivipara (common lizard) (Eukaryotes > Animals > Reptiles > Squamata)
Genes are placed on KEGG's reference pathway by orthology. The organism may not use every step.

## Reactions
(3S)-Citramalyl-CoA <=> Pyruvate. (3S)-Citramalyl-CoA <=> Acetyl-CoA + Pyruvate (R00237, EC 4.1.3.25). Catalysed by (S)-citramalyl-CoA lyase: CLYBL (118084697).

This pathway is C5-Branched dibasic acid metabolism - Zootoca vivipara (common lizard).
KEGG pathway zvi00660
Class: Metabolism > Carbohydrate metabolism
